RNA processing > organelle machinery > pre-mRNA splicing > plastidial RNA splicing > group-II intron splicing > RNA helicase (ISE2)
Miscanthus sinensis, MapMan bin assignment (PLAZA 5.0)

Identifier: 16.11.4.1.1.3
Parent bin: RNA processing > organelle machinery > pre-mRNA splicing > plastidial RNA splicing > group-II intron splicing

Genes assigned to this bin (1):
- Misin08G278400
